One subsystem of EMBL GEMs Mycobacterium parafortuitum CCUG 20999, a genome-scale metabolic model of Mycobacterium parafortuitum CCUG 20999: 7 reactions and 5 genes.
The model file names no subsystems; reactions are grouped by the subsystem or pathway that their identifiers have in BiGG, VMH, KEGG or MetaCyc, so a group may be only a fragment of its pathway.

reaction | equation | compartment | EC | gene rule | PMID
Acyl Carrier Protein Synthase | CoA + H2O → 2 H+ + Pantetheine 4'-phosphate + Adenosine 3',5'-bisphosphate | cytosol | 3.6.1.- | WP_083142074.1 | -
Hydroxymethylpyrimidine kinase (CTP) | 4-Amino-5-hydroxymethyl-2-methylpyrimidine + CTP → 4-Amino-2-methyl-5-phosphomethylpyrimidine + CDP + H+ | cytosol | - | WP_083142228.1 | -
Hydroxymethylpyrimidine kinase (UTP) | 4-Amino-5-hydroxymethyl-2-methylpyrimidine + UTP → 4-Amino-2-methyl-5-phosphomethylpyrimidine + H+ + UDP | cytosol | - | WP_083142228.1 | -
Hydroxymethylpyrimidine kinase (GTP) | 4-Amino-5-hydroxymethyl-2-methylpyrimidine + GTP → 4-Amino-2-methyl-5-phosphomethylpyrimidine + GDP + H+ | cytosol | - | WP_083142228.1 | -
2C-methyl-D-erythritol 2,4 cyclodiphosphate dehydratase | 2-C-methyl-D-erythritol 2,4-cyclodiphosphate + H+ + Ferredoxin (reduced form 4:2) → 1-hydroxy-2-methyl-2-(E)-butenyl 4-diphosphate + H2O + Ferredoxin (oxidized form 4:2) | cytosol | - | WP_083145663.1 | -
5,10-methylenetetrahydrofolate reductase (FADH2) | FADH2 + H+ + 5,10-Methylenetetrahydrofolate → 5-Methyltetrahydrofolate + FAD | cytosol | 1.7.99.5 | WP_083145060.1 | -
Phosphopantothenate-cysteine ligase | D-4'-Phosphopantothenate + CTP + L-Cysteine → N-((R)-4-Phosphopantothenoyl)-L-cysteine + CDP + H+ + Phosphate | cytosol | 6.3.2.5 | WP_083145296.1 | -

Subsystem: Vitamins and Cofactor Biosynthesis